# Alanine, aspartate and glutamate metabolism - Geitlerinema sp. PCC 7407
KEGG pathway gei00250
Organism: Geitlerinema sp. PCC 7407 (Prokaryotes > Bacteria > Cyanobacteriota > Geitlerinema)
The steps and any description are KEGG's general ones. This genome's genes are matched to them by orthology.
Only part of this genome's gene assignments is listed here.
Class: Metabolism > Amino acid metabolism

Reactions:
* Succinate semialdehyde => Succinate. Succinate semialdehyde + NAD+ + H2O <=> Succinate + NADH + H+ (R00713, EC 1.2.1.16). Catalysed by succinate-semialdehyde dehydrogenase / glutarate-semialdehyde dehydrogenase: GEI7407_1262, GEI7407_3350.
* Succinate semialdehyde => Succinate. Succinate semialdehyde + NADP+ + H2O <=> Succinate + NADPH + H+ (R00714, EC 1.2.1.16, 1.2.1.79). Catalysed by succinate-semialdehyde dehydrogenase / glutarate-semialdehyde dehydrogenase: GEI7407_1262, GEI7407_3350.
* L-Glutamate <=> Ammonia + 2-Oxoglutarate. L-Glutamate + NADP+ + H2O <=> 2-Oxoglutarate + Ammonia + NADPH + H+ (R00248, EC 1.4.1.4). Catalysed by glutamate dehydrogenase (NADP+): GEI7407_3679.
* L-Glutamate => L-Glutamine. ATP + L-Glutamate + Ammonia <=> ADP + Orthophosphate + L-Glutamine (R00253, EC 6.3.1.2). Catalysed by glutamine synthetase: GEI7407_1575.
* L-Glutamine => Ammonia + L-Glutamate. L-Glutamine + H2O <=> L-Glutamate + Ammonia (R00256, EC 3.5.1.2, 6.3.5.5). Catalysed by carbamoyl-phosphate synthase large subunit: GEI7407_2763; carbamoyl-phosphate synthase small subunit: GEI7407_3790; phosphoribosylformylglycinamidine synthase subunit PurQ / glutaminase: GEI7407_0224.
* L-Glutamine => Carbamoyl phosphate. 2 ATP + L-Glutamine + HCO3- + H2O <=> 2 ADP + Orthophosphate + L-Glutamate + Carbamoyl phosphate (R00575, EC 6.3.5.5). Catalysed by carbamoyl-phosphate synthase large subunit: GEI7407_2763; carbamoyl-phosphate synthase small subunit: GEI7407_3790.
* (S)-1-Pyrroline-5-carboxylate <=> L-Glutamate. (S)-1-Pyrroline-5-carboxylate + NAD+ + 2 H2O <=> L-Glutamate + NADH + H+ (R00707, EC 1.2.1.88). Catalysed by RHH-type transcriptional regulator, proline utilization regulon repressor / proline dehydrogenase / delta 1-pyrroline-5-carboxylate dehydrogenase: GEI7407_3561.
* (S)-1-Pyrroline-5-carboxylate <=> L-Glutamate. (S)-1-Pyrroline-5-carboxylate + NADP+ + 2 H2O <=> L-Glutamate + NADPH + H+ (R00708, EC 1.2.1.88). Catalysed by RHH-type transcriptional regulator, proline utilization regulon repressor / proline dehydrogenase / delta 1-pyrroline-5-carboxylate dehydrogenase: GEI7407_3561.
* L-Aspartate <=> Oxaloacetate. L-Aspartate + 2-Oxoglutarate <=> Oxaloacetate + L-Glutamate (R00355, EC 2.6.1.1). Catalysed by aspartate aminotransferase: GEI7407_3704.
* L-Asparagine => L-Aspartate. L-Asparagine + H2O <=> L-Aspartate + Ammonia (R00485, EC 3.5.1.1). Catalysed by L-asparaginase / beta-aspartyl-peptidase: GEI7407_1040.
* L-Aspartate => Fumarate. L-Aspartate <=> Fumarate + Ammonia (R00490, EC 4.3.1.1). Catalysed by aspartate ammonia-lyase: GEI7407_3529.
* N6-(1,2-Dicarboxyethyl)-AMP => Fumarate. N6-(1,2-Dicarboxyethyl)-AMP <=> Fumarate + AMP (R01083, EC 4.3.2.2). Catalysed by adenylosuccinate lyase: GEI7407_0215.
* L-Aspartate => N-Carbamoyl-L-aspartate. Carbamoyl phosphate + L-Aspartate <=> Orthophosphate + N-Carbamoyl-L-aspartate (R01397, EC 2.1.3.2). Catalysed by aspartate carbamoyltransferase catalytic subunit: GEI7407_1523.
* L-Aspartate => N-(L-Arginino)succinate. ATP + L-Citrulline + L-Aspartate <=> AMP + Diphosphate + N-(L-Arginino)succinate (R01954, EC 6.3.4.5). Catalysed by argininosuccinate synthase: GEI7407_2510.
* N-(L-Arginino)succinate => Fumarate. N-(L-Arginino)succinate <=> Fumarate + L-Arginine (R01086, EC 4.3.2.1). Catalysed by argininosuccinate lyase: GEI7407_3495.
